# Carbapenem biosynthesis - Sphaerotilus microaerophilus
KEGG pathway smio00332
Organism: Sphaerotilus microaerophilus (Prokaryotes > Bacteria > Betaproteobacteria > Sphaerotilus)
The steps and any description are KEGG's general ones. This genome's genes are matched to them by orthology.
Class: Metabolism > Biosynthesis of other secondary metabolites

Reactions
* L-Glutamate => L-Glutamyl 5-phosphate. ATP + L-Glutamate <=> ADP + L-Glutamyl 5-phosphate (R00239, EC 2.7.2.11). Catalysed by glutamate 5-kinase: proB (CATMQ487_47800).
* L-Glutamyl 5-phosphate => L-Glutamate 5-semialdehyde. L-Glutamate 5-semialdehyde + Orthophosphate + NADP+ <=> L-Glutamyl 5-phosphate + NADPH + H+ (R03313, EC 1.2.1.41). Catalysed by glutamate-5-semialdehyde dehydrogenase: proA (CATMQ487_51150).
